Organism: Dryobates pubescens. Proteins placed by automatic annotation (unreviewed entries).

Sub-pathway: nicotinamide D-ribonucleotide from 5-phospho-alpha-D-ribose 1-diphosphate and nicotinamide
Step 1 of 1: nicotinamide phosphoribosyltransferase (EC 2.4.2.12). Genes: N307_06188 (A0A093GHI1)
  beta-nicotinamide D-ribonucleotide + diphosphate = 5-phospho-alpha-D-ribose 1-diphosphate + nicotinamide + H(+) [RHEA:16149]

Sub-pathway: nicotinate D-ribonucleotide from nicotinate
Step 1 of 1: nicotinate phosphoribosyltransferase (EC 6.3.4.21). Genes: N307_13428 (A0A093IIU4)
  5-phospho-alpha-D-ribose 1-diphosphate + nicotinate + ATP + H2O = nicotinate beta-D-ribonucleotide + ADP + phosphate + diphosphate [RHEA:36163]

Sub-pathway: deamido-NAD(+) from nicotinate D-ribonucleotide
Step 1 of 1: nicotinate-nucleotide adenylyltransferase (EC 2.7.7.18); nicotinamide-nucleotide adenylyltransferase (EC 2.7.7.1). Genes: N307_01458 (A0A093J012)
  nicotinate beta-D-ribonucleotide + ATP + H(+) = deamido-NAD(+) + diphosphate [RHEA:22860]
  beta-nicotinamide D-ribonucleotide + ATP + H(+) = diphosphate + NAD(+) [RHEA:21360]

Not placed at a step:
Other members. Genes: N307_05685 (A0A093G019), N307_15025 (A0A093IE79)

Pathway: NAD(+) biosynthesis (cofactor biosynthesis) in Dryobates pubescens.
